Organism: Asparagus officinalis
Source: MapMan bin assignment (PLAZA 5.0)

Genes assigned to this bin (1):
- evm.TU.AsparagusV1_04.2065.V1.1

MapMan bin: Vesicle trafficking > post-Golgi trafficking > clathrin coated vesicle (CCV) machinery > AP-4 vacuole cargo adaptor complex > large subunit epsilon (AP4E)
Identifier: 22.3.1.5.1
Parent bin: Vesicle trafficking > post-Golgi trafficking > clathrin coated vesicle (CCV) machinery > AP-4 vacuole cargo adaptor complex
